# Coenzyme metabolism > tetrahydrofolate metabolism > p-aminobenzoate biosynthesis > aminodeoxychorismate lyase

Organism: Setaria viridis
Source: MapMan bin assignment (PLAZA 5.0)

Genes assigned to this bin (3):
- LOC117855603 (D-amino-acid transaminase, chloroplastic)
- LOC117864284 (D-amino-acid transaminase, chloroplastic)
- Sevir.3G086300

Identifier: 7.5.1.2
Parent bin: Coenzyme metabolism > tetrahydrofolate metabolism > p-aminobenzoate biosynthesis
